Pathway: Peptidoglycan biosynthesis - Microbulbifer bruguierae
KEGG pathway mbrg00550
Organism: Microbulbifer bruguierae (Prokaryotes > Bacteria > other Gammaproteobacteria > Microbulbifer)
Genes are placed on KEGG's reference pathway by orthology. The organism may not use every step.
Class: Metabolism > Glycan biosynthesis and metabolism

[Reactions]
UDP-N-acetyl-alpha-D-glucosamine => UDP-N-acetyl-3-(1-carboxyvinyl)-D-glucosamine. Phosphoenolpyruvate + UDP-N-acetyl-alpha-D-glucosamine <=> UDP-N-acetyl-3-(1-carboxyvinyl)-D-glucosamine + Orthophosphate (R00660, EC 2.5.1.7). Catalysed by UDP-N-acetylglucosamine 1-carboxyvinyltransferase: murA (PVT68_06645).
UDP-N-acetyl-3-(1-carboxyvinyl)-D-glucosamine => UDP-N-acetylmuramate. UDP-N-acetylmuramate + NAD+ <=> UDP-N-acetyl-3-(1-carboxyvinyl)-D-glucosamine + NADH + H+ (R03191, EC 1.3.1.98). Catalysed by UDP-N-acetylmuramate dehydrogenase: murB (PVT68_02470).
UDP-N-acetylmuramate => UDP-N-acetylmuramoyl-L-alanine. ATP + UDP-N-acetylmuramate + L-Alanine <=> ADP + Orthophosphate + UDP-N-acetylmuramoyl-L-alanine (R03193, EC 6.3.2.8). Catalysed by UDP-N-acetylmuramate--alanine ligase: murC (PVT68_06475).
UDP-N-acetylmuramoyl-L-alanine => UDP-N-acetylmuramoyl-L-alanyl-D-glutamate. ATP + UDP-N-acetylmuramoyl-L-alanine + D-Glutamate <=> ADP + Orthophosphate + UDP-N-acetylmuramoyl-L-alanyl-D-glutamate (R02783, EC 6.3.2.9). Catalysed by UDP-N-acetylmuramoylalanine--D-glutamate ligase: murD (PVT68_06490).
UDP-N-acetylmuramoyl-L-alanyl-gamma-D-glutamyl-L-lysine + D-Alanyl-D-alanine => UDPMurNAc(oyl-L-Ala-D-gamma-Glu-L-Lys-D-Ala-D-Ala). ATP + UDP-N-acetylmuramoyl-L-alanyl-gamma-D-glutamyl-L-lysine + D-Alanyl-D-alanine <=> ADP + Orthophosphate + UDPMurNAc(oyl-L-Ala-D-gamma-Glu-L-Lys-D-Ala-D-Ala) (R04573, EC 6.3.2.10). Catalysed by UDP-N-acetylmuramoyl-tripeptide--D-alanyl-D-alanine ligase: PVT68_06500.
UDPMurNAc(oyl-L-Ala-D-gamma-Glu-L-Lys-D-Ala-D-Ala) + di-trans,poly-cis-Undecaprenyl phosphate => MurAc(oyl-L-Ala-D-gamma-Glu-L-Lys-D-Ala-D-Ala)-diphospho-undecaprenol. UDPMurNAc(oyl-L-Ala-D-gamma-Glu-L-Lys-D-Ala-D-Ala) + di-trans,poly-cis-Undecaprenyl phosphate <=> UMP + MurAc(oyl-L-Ala-D-gamma-Glu-L-Lys-D-Ala-D-Ala)-diphospho-undecaprenol (R05629, EC 2.7.8.13). Catalysed by phospho-N-acetylmuramoyl-pentapeptide-transferase: mraY (PVT68_06495).
MurAc(oyl-L-Ala-D-gamma-Glu-L-Lys-D-Ala-D-Ala)-diphospho-undecaprenol => Undecaprenyl-diphospho-N-acetylmuramoyl-(N-acetylglucosamine)-L-alanyl-gamma-D-glutamyl-L-lysyl-D-alanyl-D-alanine. MurAc(oyl-L-Ala-D-gamma-Glu-L-Lys-D-Ala-D-Ala)-diphospho-undecaprenol + UDP-N-acetyl-alpha-D-glucosamine <=> Undecaprenyl-diphospho-N-acetylmuramoyl-(N-acetylglucosamine)-L-alanyl-gamma-D-glutamyl-L-lysyl-D-alanyl-D-alanine + UDP (R05662, EC 2.4.1.227). Catalysed by UDP-N-acetylglucosamine--N-acetylmuramyl-(pentapeptide) pyrophosphoryl-undecaprenol N-acetylglucosamine transferase: murG (PVT68_06480).
UDP-N-acetylmuramoyl-L-alanyl-D-glutamate => UDP-N-acetylmuramoyl-L-alanyl-gamma-D-glutamyl-meso-2,6-diaminopimelate. ATP + UDP-N-acetylmuramoyl-L-alanyl-D-glutamate + meso-2,6-Diaminoheptanedioate <=> ADP + Orthophosphate + UDP-N-acetylmuramoyl-L-alanyl-gamma-D-glutamyl-meso-2,6-diaminopimelate (R02788, EC 6.3.2.13). Catalysed by UDP-N-acetylmuramoyl-L-alanyl-D-glutamate--2,6-diaminopimelate ligase: PVT68_06505.
UDP-N-acetylmuramoyl-L-alanyl-gamma-D-glutamyl-meso-2,6-diaminopimelate + D-Alanyl-D-alanine => UDP-N-acetylmuramoyl-L-alanyl-D-glutamyl-6-carboxy-L-lysyl-D-alanyl-D-alanine. ATP + UDP-N-acetylmuramoyl-L-alanyl-gamma-D-glutamyl-meso-2,6-diaminopimelate + D-Alanyl-D-alanine <=> ADP + Orthophosphate + UDP-N-acetylmuramoyl-L-alanyl-D-glutamyl-6-carboxy-L-lysyl-D-alanyl-D-alanine (R04617, EC 6.3.2.10). Catalysed by UDP-N-acetylmuramoyl-tripeptide--D-alanyl-D-alanine ligase: PVT68_06500.
UDP-N-acetylmuramoyl-L-alanyl-D-glutamyl-6-carboxy-L-lysyl-D-alanyl-D-alanine + di-trans,poly-cis-Undecaprenyl phosphate => Undecaprenyl-diphospho-N-acetylmuramoyl-L-alanyl-D-glutamyl-meso-2,6-diaminopimeloyl-D-alanyl-D-alanine. UDP-N-acetylmuramoyl-L-alanyl-D-glutamyl-6-carboxy-L-lysyl-D-alanyl-D-alanine + di-trans,poly-cis-Undecaprenyl phosphate <=> UMP + Undecaprenyl-diphospho-N-acetylmuramoyl-L-alanyl-D-glutamyl-meso-2,6-diaminopimeloyl-D-alanyl-D-alanine (R05630, EC 2.7.8.13). Catalysed by phospho-N-acetylmuramoyl-pentapeptide-transferase: mraY.
Undecaprenyl-diphospho-N-acetylmuramoyl-L-alanyl-D-glutamyl-meso-2,6-diaminopimeloyl-D-alanyl-D-alanine => Undecaprenyl-diphospho-N-acetylmuramoyl-(N-acetylglucosamine)-L-alanyl-D-glutamyl-meso-2,6-diaminopimeloyl-D-alanyl-D-alanine. Undecaprenyl-diphospho-N-acetylmuramoyl-L-alanyl-D-glutamyl-meso-2,6-diaminopimeloyl-D-alanyl-D-alanine + UDP-N-acetyl-alpha-D-glucosamine <=> Undecaprenyl-diphospho-N-acetylmuramoyl-(N-acetylglucosamine)-L-alanyl-D-glutamyl-meso-2,6-diaminopimeloyl-D-alanyl-D-alanine + UDP (R05032, EC 2.4.1.227). Catalysed by UDP-N-acetylglucosamine--N-acetylmuramyl-(pentapeptide) pyrophosphoryl-undecaprenol N-acetylglucosamine transferase: murG.
UDP-N-acetyl-3-(1-carboxyvinyl)-D-glucosamine => UDP-N-acetylmuramate. UDP-N-acetylmuramate + NADP+ <=> UDP-N-acetyl-3-(1-carboxyvinyl)-D-glucosamine + NADPH + H+ (R03192, EC 1.3.1.98). Catalysed by UDP-N-acetylmuramate dehydrogenase: murB.
D-Alanine <=> D-Alanyl-D-alanine. ATP + 2 D-Alanine <=> ADP + Orthophosphate + D-Alanyl-D-alanine (R01150, EC 6.3.2.4). Catalysed by D-alanine-D-alanine ligase: PVT68_15245.
trans,trans-Farnesyl diphosphate => di-trans,poly-cis-Undecaprenyl diphosphate. trans,trans-Farnesyl diphosphate + 8 Isopentenyl diphosphate <=> di-trans,poly-cis-Undecaprenyl diphosphate + 8 Diphosphate (R06447, EC 2.5.1.31). Catalysed by undecaprenyl diphosphate synthase: uppS (PVT68_17720).
di-trans,poly-cis-Undecaprenyl diphosphate => di-trans,poly-cis-Undecaprenyl phosphate. di-trans,poly-cis-Undecaprenyl diphosphate + H2O <=> di-trans,poly-cis-Undecaprenyl phosphate + Orthophosphate (R05627, EC 3.6.1.27). Catalysed by undecaprenyl-diphosphatase: PVT68_00125; undecaprenyl-diphosphatase: PVT68_05805.

[Other genes on the map]
PVT68_09985: penicillin-binding protein 1A [K05366; EC 2.4.99.28, 3.4.16.4]
mrcB (PVT68_09430): penicillin-binding protein 1B [K05365; EC 2.4.99.28, 3.4.16.4]
mrdA (PVT68_17145): penicillin-binding protein 2 [K05515; EC 3.4.16.4]
PVT68_06510: penicillin-binding transpeptidase domain-containing protein [K03587; EC 3.4.16.4]
PVT68_17165: D-alanyl-D-alanine carboxypeptidase [K07258; EC 3.4.16.4]
